Pyrimidine metabolism - Bacillus glycinifermentans
KEGG pathway bgy00240
Organism: Bacillus glycinifermentans (Prokaryotes > Bacteria > Bacilli > Bacillus)
Projected from a reference pathway through KEGG orthologs, so not all of it need apply to this organism.
Class: Metabolism > Nucleotide metabolism

[Pyrimidine deoxyribonucleotide biosynthesis, UDP => dTTP (module M00938, complete in this genome)]
1. UDP => dUDP. dUDP + Thioredoxin disulfide + H2O <=> Thioredoxin + UDP (R02018, EC 1.17.4.1). Catalysed by ribonucleoside-diphosphate reductase alpha chain: bnrdE (BGLY_2061), nrdE1 (BGLY_1510), nrdE2 (BGLY_2175); ribonucleoside-diphosphate reductase beta chain: nrdF2 (BGLY_2176), nrdF1 (BGLY_1512), yosP (BGLY_2063).
2. dUDP <=> dUTP. ATP + dUDP <=> ADP + dUTP (R02331, EC 2.7.4.6). Catalysed by nucleoside-diphosphate kinase: ndk (BGLY_2683).
3. dUTP => dUMP. dUTP + H2O <=> dUMP + Diphosphate (R02100, EC 3.6.1.23). Catalysed by dUTP diphosphatase: yncF2 (BGLY_2218), BGLY_1513, yncF1 (BGLY_2068).
4. dUMP => dTMP. dUMP + 5,10-Methylenetetrahydrofolate <=> Dihydrofolate + dTMP (R02101, EC 2.1.1.45). Catalysed by thymidylate synthase: thyA (BGLY_2242), BGLY_2074. Alternatively: 5,10-Methylenetetrahydrofolate + dUMP + NADPH + H+ <=> Tetrahydrofolate + dTMP + NADP+ (R06613, EC 2.1.1.148). Catalysed by thymidylate synthase (FAD): BGLY_1515.
5. dTMP => dTDP. ATP + dTMP <=> ADP + dTDP (R02094, EC 2.7.4.9). Catalysed by dTMP kinase: tmk (BGLY_0032).
6. dTDP <=> dTTP. ATP + dTDP <=> ADP + dTTP (R02093, EC 2.7.4.6). Catalysed by nucleoside-diphosphate kinase: ndk.

[Pyrimidine ribonucleotide biosynthesis, UMP => UDP/UTP,CDP/CTP (module M00052, complete in this genome)]
1. UMP <=> UDP. ATP + UMP <=> ADP + UDP (R00158, EC 2.7.4.22). Catalysed by uridylate kinase: pyrH (BGLY_1866).
2. UDP <=> UTP. ATP + UDP <=> ADP + UTP (R00156, EC 2.7.4.6). Catalysed by nucleoside-diphosphate kinase: ndk.
3. UTP => CTP. ATP + UTP + Ammonia <=> ADP + Orthophosphate + CTP (R00571, EC 6.3.4.2). Catalysed by CTP synthase: pyrG (BGLY_4368). Alternatively: ATP + UTP + L-Glutamine + H2O <=> ADP + Orthophosphate + CTP + L-Glutamate (R00573, EC 6.3.4.2). Catalysed by CTP synthase: pyrG.
4. CTP <=> CDP. ATP + CDP <=> ADP + CTP (R00570, EC 2.7.4.6). Catalysed by nucleoside-diphosphate kinase: ndk.

[Deoxyribonucleotide biosynthesis, ADP/GDP/CDP/UDP => dATP/dGTP/dCTP/dUTP (module M00053, complete in this genome)]
1. ADP => dADP. dADP + Thioredoxin disulfide + H2O <=> Thioredoxin + ADP (R02017, EC 1.17.4.1). Catalysed by ribonucleoside-diphosphate reductase alpha chain: bnrdE, nrdE1, nrdE2; ribonucleoside-diphosphate reductase beta chain: nrdF2, nrdF1, yosP.
2. dADP => dATP. ATP + dADP <=> ADP + dATP (R01137, EC 2.7.4.6). Catalysed by nucleoside-diphosphate kinase: ndk.
3. New starting compound: GDP => dGDP. dGDP + Thioredoxin disulfide + H2O <=> GDP + Thioredoxin (R02019, EC 1.17.4.1). Catalysed by ribonucleoside-diphosphate reductase alpha chain: bnrdE, nrdE1, nrdE2; ribonucleoside-diphosphate reductase beta chain: nrdF2, nrdF1, yosP.
4. dGDP => dGTP. ATP + dGDP <=> ADP + dGTP (R01857, EC 2.7.4.6). Catalysed by nucleoside-diphosphate kinase: ndk.
5. New starting compound: CDP => dCDP. dCDP + Thioredoxin disulfide + H2O <=> Thioredoxin + CDP (R02024, EC 1.17.4.1). Catalysed by ribonucleoside-diphosphate reductase alpha chain: bnrdE, nrdE1, nrdE2; ribonucleoside-diphosphate reductase beta chain: nrdF2, nrdF1, yosP.
6. dCDP <=> dCTP. ATP + dCDP <=> ADP + dCTP (R02326, EC 2.7.4.6). Catalysed by nucleoside-diphosphate kinase: ndk.
7. New starting compound: UDP => dUDP. Reaction R02018 (bnrdE, nrdE1, nrdE2, nrdF2, nrdF1, yosP), as in step 1 of module M00938.
8. dUDP <=> dUTP. Reaction R02331 (ndk), as in step 2 of module M00938.

[De novo pyrimidine biosynthesis, glutamine (+ PRPP) => UMP (module M00051, partly present)]
1. L-Glutamine => Carbamoyl phosphate. 2 ATP + L-Glutamine + HCO3- + H2O <=> 2 ADP + Orthophosphate + L-Glutamate + Carbamoyl phosphate (R00575, EC 6.3.5.5). Catalysed by carbamoyl-phosphate synthase large subunit: carB (BGLY_1239), pyrAB (BGLY_1766); carbamoyl-phosphate synthase small subunit: carA (BGLY_1238), pyrAA (BGLY_1765).
2. Carbamoyl phosphate => N-Carbamoyl-L-aspartate. Carbamoyl phosphate + L-Aspartate <=> Orthophosphate + N-Carbamoyl-L-aspartate (R01397, EC 2.1.3.2). Catalysed by aspartate carbamoyltransferase catalytic subunit: pyrB (BGLY_1763).
3. N-Carbamoyl-L-aspartate <=> (S)-Dihydroorotate. (S)-Dihydroorotate + H2O <=> N-Carbamoyl-L-aspartate (R01993, EC 3.5.2.3). Catalysed by dihydroorotase: pyrC (BGLY_1764).
4. (S)-Dihydroorotate <=> Orotate. (S)-Dihydroorotate + NAD+ <=> Orotate + H+ + NADH (R01869, EC 1.3.1.14). Catalysed by dihydroorotate dehydrogenase electron transfer subunit: pyrK (BGLY_1767); dihydroorotate dehydrogenase (NAD+) catalytic subunit: pyrD (BGLY_1768).
5. Orotate + 5-Phospho-alpha-D-ribose 1-diphosphate <=> Orotidine 5'-phosphate. Orotidine 5'-phosphate + Diphosphate <=> Orotate + 5-Phospho-alpha-D-ribose 1-diphosphate (R01870, EC 2.4.2.10). Catalysed by orotate phosphoribosyltransferase: pyrE (BGLY_1770).
6. Orotidine 5'-phosphate => UMP. Orotidine 5'-phosphate <=> UMP + CO2 (R00965, EC 4.1.1.23). Catalysed by orotidine-5'-phosphate decarboxylase: pyrF (BGLY_1769).

[Further reactions]
- 3-Ureidopropionate => beta-Alanine. 3-Ureidopropionate + H2O <=> beta-Alanine + CO2 + Ammonia (R00905, EC 3.5.1.6). Catalysed by beta-ureidopropionase / N-carbamoyl-L-amino-acid hydrolase: BGLY_1708.
- (R)-3-Ureidoisobutyrate => (R)-3-Amino-2-methylpropanoate. (R)-3-Ureidoisobutyrate + H2O <=> (R)-3-Amino-2-methylpropanoate + CO2 + Ammonia (R04666, EC 3.5.1.6). Catalysed by beta-ureidopropionase / N-carbamoyl-L-amino-acid hydrolase: BGLY_1708.
- Uracil => UMP. UMP + Diphosphate <=> Uracil + 5-Phospho-alpha-D-ribose 1-diphosphate (R00966, EC 2.4.2.9). Catalysed by uracil phosphoribosyltransferase: upp (BGLY_4339); pyrimidine operon attenuation protein / uracil phosphoribosyltransferase: pyrR (BGLY_1761).
- UMP => Uridine. UMP + H2O <=> Uridine + Orthophosphate (R00963, EC 3.1.3.5). Catalysed by 5'-nucleotidase: BGLY_3808; 2',3'-cyclic-nucleotide 2'-phosphodiesterase / 3'-nucleotidase / 5'-nucleotidase: yfkN (BGLY_0838).
- Uridine => UMP. ATP + Uridine <=> ADP + UMP (R00964, EC 2.7.1.48). Catalysed by uridine kinase: udk (BGLY_3180).
- Uridine => UMP. UTP + Uridine <=> UDP + UMP (R00967). Catalysed by uridine kinase: udk.
- Uridine => UMP. GTP + Uridine <=> GDP + UMP (R00968, EC 2.7.1.48). Catalysed by uridine kinase: udk.
- Uridine => UMP. ITP + Uridine <=> IDP + UMP (R00970). Catalysed by uridine kinase: udk.
- Uridine <=> Uracil. Uridine + Orthophosphate <=> Uracil + alpha-D-Ribose 1-phosphate (R01876, EC 2.4.2.2). Catalysed by pyrimidine-nucleoside phosphorylase: pdp (BGLY_4610).
- Uridine => UMP. dGTP + Uridine <=> dGDP + UMP (R01880). Catalysed by uridine kinase: udk.
- Uridine => UMP. dTTP + Uridine <=> dTDP + UMP (R02097). Catalysed by uridine kinase: udk.
- Uridine => UMP. dCTP + Uridine <=> dCDP + UMP (R02327). Catalysed by uridine kinase: udk.
- Uridine => UMP. dUTP + Uridine <=> dUDP + UMP (R02332). Catalysed by uridine kinase: udk.
- dUMP => dUDP. ATP + dUMP <=> ADP + dUDP (R02098, EC 2.7.4.9). Catalysed by dTMP kinase: tmk.
- dUMP => Deoxyuridine. dUMP + H2O <=> Deoxyuridine + Orthophosphate (R02102, EC 3.1.3.5). Catalysed by 5'-nucleotidase: BGLY_3808; 2',3'-cyclic-nucleotide 2'-phosphodiesterase / 3'-nucleotidase / 5'-nucleotidase: yfkN.
- Deoxyuridine => dUMP. ATP + Deoxyuridine <=> ADP + dUMP (R02099, EC 2.7.1.21). Catalysed by thymidine kinase: tdk (BGLY_4358).
- Deoxyuridine <=> Uracil. Deoxyuridine + Orthophosphate <=> Uracil + 2-Deoxy-D-ribose 1-phosphate (R02484, EC 2.4.2.2). Catalysed by pyrimidine-nucleoside phosphorylase: pdp.
- dTMP => Thymidine. dTMP + H2O <=> Thymidine + Orthophosphate (R01569, EC 3.1.3.5). Catalysed by 5'-nucleotidase: BGLY_3808; 2',3'-cyclic-nucleotide 2'-phosphodiesterase / 3'-nucleotidase / 5'-nucleotidase: yfkN.
- Thymidine => dTMP. ATP + Thymidine <=> ADP + dTMP (R01567, EC 2.7.1.21). Catalysed by thymidine kinase: tdk.
- Thymidine <=> Thymine + 2-Deoxy-D-ribose 1-phosphate. Thymidine + Orthophosphate <=> Thymine + 2-Deoxy-D-ribose 1-phosphate (R01570, EC 2.4.2.2). Catalysed by pyrimidine-nucleoside phosphorylase: pdp.
- dTTP => dTMP. dTTP + H2O <=> dTMP + Diphosphate (R11323, EC 3.6.1.-). Catalysed by nucleoside triphosphate pyrophosphatase: maf (BGLY_3262).
- UTP => UMP. UTP + H2O <=> UMP + Diphosphate (R00662, EC 3.6.1.-). Catalysed by nucleoside triphosphate pyrophosphatase: maf.
- UTP => dUTP. UTP + Formate <=> dUTP + CO2 + H2O (R11635, EC 1.1.98.6). Catalysed by ribonucleoside-triphosphate reductase (formate): BGLY_4222.
- CTP => CMP. CTP + H2O <=> CMP + Diphosphate (R00515, EC 3.6.1.-). Catalysed by nucleoside triphosphate pyrophosphatase: maf.
- Cytosine <=> Cytidine. Cytidine + Orthophosphate <=> Cytosine + alpha-D-Ribose 1-phosphate (R02296, EC 2.4.2.2). Catalysed by pyrimidine-nucleoside phosphorylase: pdp.
- Cytidine => CMP. ATP + Cytidine <=> ADP + CMP (R00513, EC 2.7.1.48). Catalysed by uridine kinase: udk.
- CMP => Cytidine. CMP + H2O <=> Cytidine + Orthophosphate (R00511, EC 3.1.3.5). Catalysed by 5'-nucleotidase: BGLY_3808; 2',3'-cyclic-nucleotide 2'-phosphodiesterase / 3'-nucleotidase / 5'-nucleotidase: yfkN.
- Cytidine => CMP. UTP + Cytidine <=> UDP + CMP (R00516). Catalysed by uridine kinase: udk.
- CMP <=> CDP. ATP + CMP <=> ADP + CDP (R00512, EC 2.7.4.25). Catalysed by CMP/dCMP kinase: cmk (BGLY_2700).
- dCMP => dUMP. dCMP + H2O <=> dUMP + Ammonia (R01663, EC 3.5.4.12). Catalysed by dCMP deaminase: comEB (BGLY_3019).
- dCMP => Deoxycytidine. dCMP + H2O <=> Deoxycytidine + Orthophosphate (R01664, EC 3.1.3.5). Catalysed by 5'-nucleotidase: BGLY_3808; 2',3'-cyclic-nucleotide 2'-phosphodiesterase / 3'-nucleotidase / 5'-nucleotidase: yfkN.
- Deoxycytidine => dCMP. ATP + Deoxycytidine <=> ADP + dCMP (R01666, EC 2.7.1.74). Catalysed by deoxyadenosine/deoxycytidine kinase: dck (BGLY_0018).
- dCMP <=> dCDP. ATP + dCMP <=> ADP + dCDP (R01665, EC 2.7.4.25). Catalysed by CMP/dCMP kinase: cmk.
- 2'-Deoxy-5-hydroxymethylcytidine-5'-diphosphate => 2'-Deoxy-5-hydroxymethylcytidine-5'-triphosphate. 2'-Deoxy-5-hydroxymethylcytidine-5'-diphosphate + ATP <=> 2'-Deoxy-5-hydroxymethylcytidine-5'-triphosphate + ADP (R00139, EC 2.7.4.6). Catalysed by nucleoside-diphosphate kinase: ndk.
- Deoxycytidine => Deoxyuridine. Deoxycytidine + H2O <=> Deoxyuridine + Ammonia (R02485, EC 3.5.4.5). Catalysed by cytidine deaminase: BGLY_2503, BGLY_2986.
- Cytidine => CMP. GTP + Cytidine <=> GDP + CMP (R00517, EC 2.7.1.48). Catalysed by uridine kinase: udk.
- Cytidine => CMP. dATP + Cytidine <=> dADP + CMP (R01548). Catalysed by uridine kinase: udk.
- Cytidine => Uridine. Cytidine + H2O <=> Uridine + Ammonia (R01878, EC 3.5.4.5). Catalysed by cytidine deaminase: BGLY_2503, BGLY_2986.
- Cytidine => CMP. dGTP + Cytidine <=> dGDP + CMP (R02091). Catalysed by uridine kinase: udk.
- Cytidine => CMP. dCTP + Cytidine <=> dCDP + CMP (R02371). Catalysed by uridine kinase: udk.
- Cytidine => CMP. dUTP + Cytidine <=> dUDP + CMP (R02372). Catalysed by uridine kinase: udk.
- CTP => dCTP. CTP + Formate <=> dCTP + CO2 + H2O (R11636, EC 1.1.98.6). Catalysed by ribonucleoside-triphosphate reductase (formate): BGLY_4222.
- 2',3'-Cyclic UMP => 3'-UMP. 2',3'-Cyclic UMP + H2O <=> 3'-UMP (R03538, EC 3.1.4.16). Catalysed by 2',3'-cyclic-nucleotide 2'-phosphodiesterase / 3'-nucleotidase / 5'-nucleotidase: yfkN; 2',3'-cyclic-nucleotide 2'-phosphodiesterase: BGLY_2113.
- 3'-UMP => Uridine. 3'-UMP + H2O <=> Uridine + Orthophosphate (R01877, EC 3.1.3.6). Catalysed by 2',3'-cyclic-nucleotide 2'-phosphodiesterase / 3'-nucleotidase / 5'-nucleotidase: yfkN.
- 2',3'-Cyclic CMP => 3'-CMP. 2',3'-Cyclic CMP + H2O <=> 3'-CMP (R03929, EC 3.1.4.16). Catalysed by 2',3'-cyclic-nucleotide 2'-phosphodiesterase / 3'-nucleotidase / 5'-nucleotidase: yfkN; 2',3'-cyclic-nucleotide 2'-phosphodiesterase: BGLY_2113.
- 3'-CMP => Cytidine. 3'-CMP + H2O <=> Cytidine + Orthophosphate (R02370, EC 3.1.3.6). Catalysed by 2',3'-cyclic-nucleotide 2'-phosphodiesterase / 3'-nucleotidase / 5'-nucleotidase: yfkN.

[Compounds on the reference map, across all species]
UDP; DNA; RNA; CMP; CTP; L-Glutamine; UTP; Urea; beta-Alanine; UMP; Uracil; CDP; 5-Phospho-alpha-D-ribose 1-diphosphate; Carbamoyl phosphate; Thymine; Thymidine; 3-Oxopropanoate; dCMP; Orotate; Uridine; (S)-Dihydroorotate; dTDP; dTMP; dUMP; Cytosine; Malonate; 5,6-Dihydrouracil; N-Carbamoyl-L-aspartate; dCTP; dTTP; dUTP; Cytidine; Deoxyuridine; 2-Deoxy-D-ribose 1-phosphate; dCDP; Barbiturate; Deoxycytidine; 3',5'-Cyclic CMP; 3-Hydroxypropanoate; Orotidine 5'-phosphate; Pseudouridine 5'-phosphate; (R)-3-Amino-2-methylpropanoate; dUDP; 3'-UMP; Carbamate; Pseudouridine; Methylmalonate; 2',3'-Cyclic CMP; 2',3'-Cyclic UMP; 5-Methylcytosine; 3-Ureidopropionate; 5-Hydroxymethyldeoxycytidylate; 5-Methylbarbiturate; 3'-CMP; P1,P4-Bis(5'-uridyl) tetraphosphate; 2'-Deoxy-5-hydroxymethylcytidine-5'-diphosphate; 2'-Deoxy-5-hydroxymethylcytidine-5'-triphosphate; 3-Oxo-3-ureidopropanoate; (Z)-3-Ureidoacrylate peracid; (Z)-3-Peroxyaminoacrylate; Aminoacrylate; Ureidoacrylate; 3-Oxo-3-ureidoisobutyrate; (R)-5,6-Dihydrothymine; (R)-3-Ureidoisobutyrate; 3',5'-Cyclic UMP

[Modules complete in this genome]
- Pyrimidine ribonucleotide biosynthesis, UMP => UDP/UTP,CDP/CTP (M00052)
- Deoxyribonucleotide biosynthesis, ADP/GDP/CDP/UDP => dATP/dGTP/dCTP/dUTP (M00053)
- Pyrimidine deoxyribonucleotide biosynthesis, UDP => dTTP (M00938)

[Related pathways]
- Pentose phosphate pathway; Arginine biosynthesis; Alanine, aspartate and glutamate metabolism; Valine, leucine and isoleucine degradation; beta-Alanine metabolism
